Organism: Corynebacterium deserti GIMN1.010. Proteins placed by automatic annotation (unreviewed entries).

Member: D-alanine--D-alanine ligase (EC 6.3.2.4). Genes: ddl (CDES_06385, A0A0M3Q9H3)
  2 D-alanine + ATP = D-alanyl-D-alanine + ADP + phosphate + H(+) [RHEA:11224]
Member: UDP-N-acetylmuramate dehydrogenase (EC 1.3.1.98). Genes: murB (CDES_02200, A0A0M4CHT6)
  UDP-N-acetyl-alpha-D-muramate + NADP(+) = UDP-N-acetyl-3-O-(1-carboxyvinyl)-alpha-D-glucosamine + NADPH + H(+) [RHEA:12248]
Member: glutamate racemase (EC 5.1.1.3). Genes: murI (CDES_11350, A0A0M5IJB5)
  L-glutamate = D-glutamate [RHEA:12813]
Member: UDP-N-acetylmuramoyl-L-alanine--D-glutamate ligase (EC 6.3.2.9). Genes: murD (CDES_09780, A0A0M4CEL9)
  UDP-N-acetyl-alpha-D-muramoyl-L-alanine + D-glutamate + ATP = UDP-N-acetyl-alpha-D-muramoyl-L-alanyl-D-glutamate + ADP + phosphate + H(+) [RHEA:16429]
Member: UDP-N-acetylglucosamine 1-carboxyvinyltransferase (EC 2.5.1.7). Genes: murA (CDES_11580, A0A0M4CYV5)
  phosphoenolpyruvate + UDP-N-acetyl-alpha-D-glucosamine = UDP-N-acetyl-3-O-(1-carboxyvinyl)-alpha-D-glucosamine + phosphate [RHEA:18681]
Member: UDP-N-acetylmuramate--L-alanine ligase (EC 6.3.2.8). Genes: murC (CDES_09765, A0A0M4CK94)
  UDP-N-acetyl-alpha-D-muramate + L-alanine + ATP = UDP-N-acetyl-alpha-D-muramoyl-L-alanine + ADP + phosphate + H(+) [RHEA:23372]
Member: UDP-N-acetylmuramoyl-L-alanyl-D-glutamate--2,6-diaminopimelate ligase (EC 6.3.2.13). Genes: murE (CDES_09795, A0A0M5ILU5)
  UDP-N-acetyl-alpha-D-muramoyl-L-alanyl-D-glutamate + meso-2,6-diaminopimelate + ATP = UDP-N-acetyl-alpha-D-muramoyl-L-alanyl-gamma-D-glutamyl-meso-2,6-diaminopimelate + ADP + phosphate + H(+) [RHEA:23676]
Member: peptidoglycan glycosyltransferase (EC 2.4.99.28). Genes: CDES_09775 (A0A0M4CGY7)
  [GlcNAc-(1->4)-Mur2Ac(oyl-L-Ala-gamma-D-Glu-L-Lys-D-Ala-D-Ala)](n)-di-trans,octa-cis-undecaprenyl diphosphate + beta-D-GlcNAc-(1->4)-Mur2Ac(oyl-L-Ala-gamma-D-Glu-L-Lys-D-Ala-D-Ala)-di-trans,octa-cis-undecaprenyl diphosphate = [GlcNAc-(1->4)-Mur2Ac(oyl-L-Ala-gamma-D-Glu-L-Lys-D-Ala-D-Ala)](n+1)-di-trans,octa-cis-undecaprenyl diphosphate + di-trans,octa-cis-undecaprenyl diphosphate + H(+) [RHEA:23708]
Member: UDP-N-acetylmuramoyl-tripeptide--D-alanyl-D-alanine ligase (EC 6.3.2.10). Genes: murF (CDES_09790, A0A0M3Q9Y1)
  D-alanyl-D-alanine + UDP-N-acetyl-alpha-D-muramoyl-L-alanyl-gamma-D-glutamyl-meso-2,6-diaminopimelate + ATP = UDP-N-acetyl-alpha-D-muramoyl-L-alanyl-gamma-D-glutamyl-meso-2,6-diaminopimeloyl-D-alanyl-D-alanine + ADP + phosphate + H(+) [RHEA:28374]
Member: phospho-N-acetylmuramoyl-pentapeptide-transferase (EC 2.7.8.13). Genes: mraY (CDES_09785, A0A0M4CQS8)
  UDP-N-acetyl-alpha-D-muramoyl-L-alanyl-gamma-D-glutamyl-meso-2,6-diaminopimeloyl-D-alanyl-D-alanine + di-trans,octa-cis-undecaprenyl phosphate = di-trans,octa-cis-undecaprenyl diphospho-N-acetyl-alpha-D-muramoyl-L-alanyl-D-glutamyl-meso-2,6-diaminopimeloyl-D-alanyl-D-alanine + UMP [RHEA:28386]
Member: undecaprenyldiphospho-muramoylpentapeptide beta-N-acetylglucosaminyltransferase (EC 2.4.1.227). Genes: murG (CDES_09770, A0A0M3Q9U9)
  di-trans,octa-cis-undecaprenyl diphospho-N-acetyl-alpha-D-muramoyl-L-alanyl-D-glutamyl-meso-2,6-diaminopimeloyl-D-alanyl-D-alanine + UDP-N-acetyl-alpha-D-glucosamine = di-trans,octa-cis-undecaprenyl diphospho-[N-acetyl-alpha-D-glucosaminyl-(1->4)]-N-acetyl-alpha-D-muramoyl-L-alanyl-D-glutamyl-meso-2,6-diaminopimeloyl-D-alanyl-D-alanine + UDP + H(+) [RHEA:31227]
Member: lipid II isoglutaminyl synthase (glutamine-hydrolyzing) (EC 6.3.5.13); glutaminase (EC 3.5.1.2). Genes: gatD (CDES_01340, A0A0M4CMT3)
  beta-D-GlcNAc-(1->4)-Mur2Ac(oyl-L-Ala-gamma-D-Glu-L-Lys-D-Ala-D-Ala)-di-trans,octa-cis-undecaprenyl diphosphate + L-glutamine + ATP + H2O = beta-D-GlcNAc-(1->4)-Mur2Ac(oyl-L-Ala-D-isoglutaminyl-L-Lys-D-Ala-D-Ala)-di-trans,octa-cis-undecaprenyl diphosphate + L-glutamate + ADP + phosphate + H(+) [RHEA:57928]
  L-glutamine + H2O = L-glutamate + NH4(+) [RHEA:15889]
Member: lipid II isoglutaminyl synthase (glutamine-hydrolyzing) (EC 6.3.5.13). Genes: murT (CDES_01345, A0A0M3Q901)
  beta-D-GlcNAc-(1->4)-Mur2Ac(oyl-L-Ala-gamma-D-Glu-L-Lys-D-Ala-D-Ala)-di-trans,octa-cis-undecaprenyl diphosphate + L-glutamine + ATP + H2O = beta-D-GlcNAc-(1->4)-Mur2Ac(oyl-L-Ala-D-isoglutaminyl-L-Lys-D-Ala-D-Ala)-di-trans,octa-cis-undecaprenyl diphosphate + L-glutamate + ADP + phosphate + H(+) [RHEA:57928]
  beta-D-GlcNAc-(1->4)-Mur2Ac(oyl-L-Ala-gamma-D-Glu-L-Lys-D-Ala-D-Ala)-di-trans,octa-cis-undecaprenyl diphosphate + ATP = beta-D-GlcNAc-(1->4)-Mur2Ac(oyl-L-Ala-gamma-D-O-P-Glu-L-Lys-D-Ala-D-Ala)-di-trans,octa-cis-undecaprenyl diphosphate + ADP [RHEA:59488]
  beta-D-GlcNAc-(1->4)-Mur2Ac(oyl-L-Ala-gamma-D-O-P-Glu-L-Lys-D-Ala-D-Ala)-di-trans,octa-cis-undecaprenyl diphosphate + NH4(+) = beta-D-GlcNAc-(1->4)-Mur2Ac(oyl-L-Ala-D-isoglutaminyl-L-Lys-D-Ala-D-Ala)-di-trans,octa-cis-undecaprenyl diphosphate + phosphate + H(+) [RHEA:57932]
Other members. Genes: lppS (CDES_11210, A0A0M5IGG1), CDES_02915 (A0A0M5IQS5)

Pathway: peptidoglycan biosynthesis (cell wall biogenesis) in Corynebacterium deserti GIMN1.010.
